A KEGG organism pathway
Organism: Agrobacterium cucumeris (Prokaryotes > Bacteria > Alphaproteobacteria > Agrobacterium)
The steps and any description are KEGG's general ones. This genome's genes are matched to them by orthology.

Reaction sequence 1:
Step 1: Propanoyl-CoA => (S)-Methylmalonyl-CoA. ATP + Propanoyl-CoA + HCO3- <=> ADP + Orthophosphate + (S)-Methylmalonyl-CoA (R01859, EC 6.4.1.3). Catalysed by propionyl-CoA carboxylase alpha subunit: KZ699_17970; propionyl-CoA carboxylase beta subunit: KZ699_17995; acetyl-CoA/propionyl-CoA/long-chain acyl-CoA carboxylase, biotin carboxylase, biotin carboxyl carrier protein: KZ699_19750.
Step 2: (S)-Methylmalonyl-CoA <=> (R)-Methylmalonyl-CoA. (R)-Methylmalonyl-CoA <=> (S)-Methylmalonyl-CoA (R02765, EC 5.1.99.1). Catalysed by methylmalonyl-CoA/ethylmalonyl-CoA epimerase: mce (KZ699_17960).
Step 3: (R)-Methylmalonyl-CoA <=> Succinyl-CoA (R00833, EC 5.4.99.2). Catalysed by methylmalonyl-CoA mutase: scpA (KZ699_17965).

Reaction sequence 2 (genes listed for only part of it):
Step 1: L-Leucine <=> 4-Methyl-2-oxopentanoate. L-Leucine + 2-Oxoglutarate <=> 4-Methyl-2-oxopentanoate + L-Glutamate (R01090, EC 2.6.1.42). Catalysed by branched-chain amino acid aminotransferase: KZ699_02970.
Step 2: 4-Methyl-2-oxopentanoate + Enzyme N6-(lipoyl)lysine => [Dihydrolipoyllysine-residue (2-methylpropanoyl)transferase] S-(3-methylbutanoyl)dihydrolipoyllysine. 4-Methyl-2-oxopentanoate + Thiamin diphosphate <=> 3-Methyl-1-hydroxybutyl-ThPP + CO2 (R07601, EC 1.2.4.4). Catalysed by 2-oxoisovalerate dehydrogenase E1 component subunit alpha: KZ699_17495; 2-oxoisovalerate dehydrogenase E1 component subunit beta: KZ699_17490. Then: 3-Methyl-1-hydroxybutyl-ThPP + Enzyme N6-(lipoyl)lysine <=> [Dihydrolipoyllysine-residue (2-methylpropanoyl)transferase] S-(3-methylbutanoyl)dihydrolipoyllysine + Thiamin diphosphate (R07602, EC 1.2.4.4). Catalysed by 2-oxoisovalerate dehydrogenase E1 component subunit alpha: KZ699_17495; 2-oxoisovalerate dehydrogenase E1 component subunit beta: KZ699_17490.
Step 3: [Dihydrolipoyllysine-residue (2-methylpropanoyl)transferase] S-(3-methylbutanoyl)dihydrolipoyllysine => 3-Methylbutanoyl-CoA + Enzyme N6-(dihydrolipoyl)lysine. 3-Methylbutanoyl-CoA + Enzyme N6-(dihydrolipoyl)lysine <=> CoA + [Dihydrolipoyllysine-residue (2-methylpropanoyl)transferase] S-(3-methylbutanoyl)dihydrolipoyllysine (R04097, EC 2.3.1.168). Catalysed by 2-oxoisovalerate dehydrogenase E2 component (dihydrolipoyl transacylase): KZ699_17485.
Step 4: Enzyme N6-(dihydrolipoyl)lysine => Enzyme N6-(lipoyl)lysine. Enzyme N6-(dihydrolipoyl)lysine + NAD+ <=> Enzyme N6-(lipoyl)lysine + NADH + H+ (R07618, EC 1.8.1.4). Catalysed by dihydrolipoyl dehydrogenase: lpdA (KZ699_05580), lpdA (KZ699_11765).
Step 5: From the product of step 3: 3-Methylbutanoyl-CoA => 3-Methylcrotonyl-CoA. 3-Methylbutanoyl-CoA + FAD <=> 3-Methylcrotonyl-CoA + FADH2 (R04095, EC 1.3.8.4, 1.3.8.7). Catalysed by acyl-CoA dehydrogenase: KZ699_11475; isovaleryl-CoA dehydrogenase: KZ699_17515.
Step 6: 3-Methylcrotonyl-CoA => 3-Methylglutaconyl-CoA. ATP + 3-Methylcrotonyl-CoA + HCO3- <=> ADP + Orthophosphate + 3-Methylglutaconyl-CoA (R04138, EC 6.4.1.4). Catalysed by 3-methylcrotonyl-CoA carboxylase alpha subunit: KZ699_17525; 3-methylcrotonyl-CoA carboxylase beta subunit: KZ699_17520.
Step 7: 3-Methylglutaconyl-CoA <=> (S)-3-Hydroxy-3-methylglutaryl-CoA. Reaction R02085. No gene is listed for this step.
Step 8: (S)-3-Hydroxy-3-methylglutaryl-CoA => Acetoacetate. (S)-3-Hydroxy-3-methylglutaryl-CoA <=> Acetyl-CoA + Acetoacetate (R01360, EC 4.1.3.4). Catalysed by hydroxymethylglutaryl-CoA lyase: KZ699_17530.

Further reactions:
  3-Methyl-2-oxobutanoic acid + Thiamin diphosphate => 2-Methyl-1-hydroxypropyl-ThPP. 3-Methyl-2-oxobutanoic acid + Thiamin diphosphate <=> 2-Methyl-1-hydroxypropyl-ThPP + CO2 (R07599, EC 1.2.4.4). Catalysed by 2-oxoisovalerate dehydrogenase E1 component subunit alpha: KZ699_17495; 2-oxoisovalerate dehydrogenase E1 component subunit beta: KZ699_17490.
  2-Methyl-1-hydroxypropyl-ThPP + Enzyme N6-(lipoyl)lysine <=> [Dihydrolipoyllysine-residue (2-methylpropanoyl)transferase] S-(2-methylpropanoyl)dihydrolipoyllysine + Thiamin diphosphate (R07600, EC 1.2.4.4). Catalysed by 2-oxoisovalerate dehydrogenase E1 component subunit alpha: KZ699_17495; 2-oxoisovalerate dehydrogenase E1 component subunit beta: KZ699_17490.
  (S)-3-Methyl-2-oxopentanoic acid + Thiamin diphosphate => 2-Methyl-1-hydroxybutyl-ThPP. (S)-3-Methyl-2-oxopentanoic acid + Thiamin diphosphate <=> 2-Methyl-1-hydroxybutyl-ThPP + CO2 (R07603, EC 1.2.4.4). Catalysed by 2-oxoisovalerate dehydrogenase E1 component subunit alpha: KZ699_17495; 2-oxoisovalerate dehydrogenase E1 component subunit beta: KZ699_17490.
  Enzyme N6-(lipoyl)lysine + 2-Methyl-1-hydroxybutyl-ThPP => [Dihydrolipoyllysine-residue (2-methylpropanoyl)transferase] S-(2-methylbutanoyl)dihydrolipoyllysine + Thiamin diphosphate. 2-Methyl-1-hydroxybutyl-ThPP + Enzyme N6-(lipoyl)lysine <=> [Dihydrolipoyllysine-residue (2-methylpropanoyl)transferase] S-(2-methylbutanoyl)dihydrolipoyllysine + Thiamin diphosphate (R07604, EC 1.2.4.4). Catalysed by 2-oxoisovalerate dehydrogenase E1 component subunit alpha: KZ699_17495; 2-oxoisovalerate dehydrogenase E1 component subunit beta: KZ699_17490.
  [Dihydrolipoyllysine-residue (2-methylpropanoyl)transferase] S-(2-methylbutanoyl)dihydrolipoyllysine => (S)-2-Methylbutanoyl-CoA + Enzyme N6-(dihydrolipoyl)lysine. (S)-2-Methylbutanoyl-CoA + Enzyme N6-(dihydrolipoyl)lysine <=> CoA + [Dihydrolipoyllysine-residue (2-methylpropanoyl)transferase] S-(2-methylbutanoyl)dihydrolipoyllysine (R03174, EC 2.3.1.168). Catalysed by 2-oxoisovalerate dehydrogenase E2 component (dihydrolipoyl transacylase): KZ699_17485.
  (S)-2-Methylbutanoyl-CoA => 2-Methylbut-2-enoyl-CoA. (S)-2-Methylbutanoyl-CoA + Acceptor <=> 2-Methylbut-2-enoyl-CoA + Reduced acceptor (R03172, EC 1.3.8.1, 1.3.8.7). Catalysed by butyryl-CoA dehydrogenase: KZ699_17500; acyl-CoA dehydrogenase: KZ699_11475.
  2-Methylbut-2-enoyl-CoA => (2S,3S)-3-Hydroxy-2-methylbutanoyl-CoA. (2S,3S)-3-Hydroxy-2-methylbutanoyl-CoA <=> 2-Methylbut-2-enoyl-CoA + H2O (R04204, EC 4.2.1.17). Catalysed by enoyl-CoA hydratase: KZ699_14330; 3-hydroxyacyl-CoA dehydrogenase / enoyl-CoA hydratase / 3-hydroxybutyryl-CoA epimerase: KZ699_01025.
  (2S,3S)-3-Hydroxy-2-methylbutanoyl-CoA <=> 2-Methylacetoacetyl-CoA. (2S,3S)-3-Hydroxy-2-methylbutanoyl-CoA + NAD+ <=> 2-Methylacetoacetyl-CoA + NADH + H+ (R04203, EC 1.1.1.35). Catalysed by 3-hydroxyacyl-CoA dehydrogenase / enoyl-CoA hydratase / 3-hydroxybutyryl-CoA epimerase: KZ699_01025.
  Acetyl-CoA <=> Acetoacetyl-CoA. 2 Acetyl-CoA <=> CoA + Acetoacetyl-CoA (R00238, EC 2.3.1.9). Catalysed by acetyl-CoA C-acetyltransferase: KZ699_01015, KZ699_12440, KZ699_17505.
  [Dihydrolipoyllysine-residue (2-methylpropanoyl)transferase] S-(2-methylpropanoyl)dihydrolipoyllysine => 2-Methylpropanoyl-CoA + Enzyme N6-(dihydrolipoyl)lysine. 2-Methylpropanoyl-CoA + Enzyme N6-(dihydrolipoyl)lysine <=> CoA + [Dihydrolipoyllysine-residue (2-methylpropanoyl)transferase] S-(2-methylpropanoyl)dihydrolipoyllysine (R02662, EC 2.3.1.168). Catalysed by 2-oxoisovalerate dehydrogenase E2 component (dihydrolipoyl transacylase): KZ699_17485.
  2-Methylpropanoyl-CoA => 2-Methylprop-2-enoyl-CoA. 2-Methylpropanoyl-CoA + Acceptor <=> 2-Methylprop-2-enoyl-CoA + Reduced acceptor (R02661, EC 1.3.8.1, 1.3.8.7). Catalysed by butyryl-CoA dehydrogenase: KZ699_17500; acyl-CoA dehydrogenase: KZ699_11475.
  2-Methylprop-2-enoyl-CoA => (S)-3-Hydroxyisobutyryl-CoA. 2-Methylprop-2-enoyl-CoA + H2O <=> (S)-3-Hydroxyisobutyryl-CoA (R04224, EC 4.2.1.17). Catalysed by enoyl-CoA hydratase: KZ699_14330; 3-hydroxyacyl-CoA dehydrogenase / enoyl-CoA hydratase / 3-hydroxybutyryl-CoA epimerase: KZ699_01025.
  (S)-3-Hydroxyisobutyrate <=> (S)-Methylmalonate semialdehyde. (S)-3-Hydroxyisobutyrate + NAD+ <=> (S)-Methylmalonate semialdehyde + NADH + H+ (R05066, EC 1.1.1.31). Catalysed by 3-hydroxyisobutyrate dehydrogenase: mmsB (KZ699_20970).
  (S)-Methylmalonate semialdehyde => Methylmalonate. (S)-Methylmalonate semialdehyde + NAD+ + H2O <=> Methylmalonate + NADH + H+ (R03869, EC 1.2.1.3). Catalysed by aldehyde dehydrogenase (NAD+): KZ699_16885.
  3-Methylcrotonyl-CoA <=> 3-Hydroxyisovaleryl-CoA. 3-Hydroxyisovaleryl-CoA <=> 3-Methylcrotonyl-CoA + H2O (R04137, EC 4.2.1.17). Catalysed by enoyl-CoA hydratase: KZ699_14330; 3-hydroxyacyl-CoA dehydrogenase / enoyl-CoA hydratase / 3-hydroxybutyryl-CoA epimerase: KZ699_01025.
  Acetoacetate => Acetoacetyl-CoA. ATP + Acetoacetate + CoA <=> AMP + Diphosphate + Acetoacetyl-CoA (R01357, EC 6.2.1.16). Catalysed by acetoacetyl-CoA synthetase: KZ699_20975.
  L-Valine <=> 3-Methyl-2-oxobutanoic acid. L-Valine + 2-Oxoglutarate <=> 3-Methyl-2-oxobutanoic acid + L-Glutamate (R01214, EC 2.6.1.42). Catalysed by branched-chain amino acid aminotransferase: KZ699_02970.
  2-Methyl-3-oxopropanoate => Propanoyl-CoA. 2-Methyl-3-oxopropanoate + CoA + NAD+ <=> Propanoyl-CoA + CO2 + NADH + H+ (R00922, EC 1.2.1.27). Catalysed by malonate-semialdehyde dehydrogenase (acetylating) / methylmalonate-semialdehyde dehydrogenase: KZ699_13755.
  L-Isoleucine <=> (S)-3-Methyl-2-oxopentanoic acid. L-Isoleucine + 2-Oxoglutarate <=> (S)-3-Methyl-2-oxopentanoic acid + L-Glutamate (R02199, EC 2.6.1.42). Catalysed by branched-chain amino acid aminotransferase: KZ699_02970.
  L-3-Aminoisobutanoate <=> (S)-Methylmalonate semialdehyde. L-Alanine + (S)-Methylmalonate semialdehyde <=> Pyruvate + L-3-Aminoisobutanoate (R04187, EC 2.6.1.18). Catalysed by beta-alanine--pyruvate transaminase: KZ699_16145.

The pathway described above: Valine, leucine and isoleucine degradation - Agrobacterium cucumeris
KEGG pathway acuc00280
Class: Metabolism > Amino acid metabolism

Modules complete in this genome:
  Propanoyl-CoA metabolism, propanoyl-CoA => succinyl-CoA (M00741)
